L-homocysteine biosynthesis in Acer yangbiense

Class: Amino-acid biosynthesis. Proteins placed by automatic annotation (unreviewed entries).

Sub-pathway: L-homocysteine from S-adenosyl-L-homocysteine
Step 1 of 1: adenosylhomocysteinase (EC 3.13.2.1). Genes: EZV62_001228 (A0A5C7IU81)
  S-adenosyl-L-homocysteine + H2O = L-homocysteine + adenosine [RHEA:21708]
